Organism: Oryza sativa Kitaake
Source: MapMan bin assignment (PLAZA 5.0)

Genes assigned to this bin (1):
- OsKitaake01g444000

MapMan bin: RNA biosynthesis > RNA polymerase II-dependent transcription > transcription initiation > SNAP snRNA transcription factor complex > component SNAPC3/SRD2
Identifier: 15.3.3.7.2
Parent bin: RNA biosynthesis > RNA polymerase II-dependent transcription > transcription initiation > SNAP snRNA transcription factor complex
